A KEGG organism pathway
Organism: Sulfurovum sp. NBC37-1 (Prokaryotes > Bacteria > Campylobacterota > Sulfurovum)
Derived from the reference map by orthology, which does not show that the pathway is active here.

[Reaction sequence 1 (genes listed for only part of it)]
(1) D-Galactose => alpha-D-Galactose. Reaction R10619. No gene is listed for this step.
(2) alpha-D-Galactose => alpha-D-Galactose 1-phosphate. Reaction R01092. No gene is listed for this step.
(3) alpha-D-Galactose 1-phosphate + UDP-glucose <=> UDP-alpha-D-galactose + D-Glucose 1-phosphate. UDP-glucose + alpha-D-Galactose 1-phosphate <=> D-Glucose 1-phosphate + UDP-alpha-D-galactose (R00955, EC 2.7.7.12). Catalysed by UDPglucose--hexose-1-phosphate uridylyltransferase: galT (SUN_1272).
(4) UDP-alpha-D-galactose <=> UDP-glucose. UDP-glucose <=> UDP-alpha-D-galactose (R00291, EC 5.1.3.2). Catalysed by UDP-glucose 4-epimerase: galE (SUN_1933), SUN_2143.

[Further reactions]
- D-Tagatose 6-phosphate <=> D-Tagatose 1,6-bisphosphate. D-Tagatose 6-phosphate + ATP <=> D-Tagatose 1,6-bisphosphate + ADP (R03236, EC 2.7.1.11). Catalysed by 6-phosphofructokinase 1: pfkA (SUN_1472).
- D-Tagatose 6-phosphate <=> D-Tagatose 1,6-bisphosphate. CTP + D-Tagatose 6-phosphate <=> CDP + D-Tagatose 1,6-bisphosphate (R03237, EC 2.7.1.11). Catalysed by 6-phosphofructokinase 1: pfkA.
- D-Tagatose 6-phosphate <=> D-Tagatose 1,6-bisphosphate. UTP + D-Tagatose 6-phosphate <=> UDP + D-Tagatose 1,6-bisphosphate (R03238, EC 2.7.1.11). Catalysed by 6-phosphofructokinase 1: pfkA.
- D-Tagatose 6-phosphate <=> D-Tagatose 1,6-bisphosphate. ITP + D-Tagatose 6-phosphate <=> IDP + D-Tagatose 1,6-bisphosphate (R03239, EC 2.7.1.11). Catalysed by 6-phosphofructokinase 1: pfkA.
- D-Glucose 1-phosphate <=> UDP-glucose. UTP + D-Glucose 1-phosphate <=> Diphosphate + UDP-glucose (R00289, EC 2.7.7.9). Catalysed by UTP--glucose-1-phosphate uridylyltransferase: galU (SUN_1936).
- D-Glucose 1-phosphate <=> alpha-D-Glucose 6-phosphate (R00959, EC 5.4.2.2). Catalysed by phosphoglucomutase: pgm (SUN_1277); phosphomannomutase / phosphoglucomutase: cpsG (SUN_1934).

[Compounds on the reference map, across all species]
UDP-glucose; D-Glucose; UDP-alpha-D-galactose; D-Fructose 6-phosphate; Sucrose; D-Fructose; D-Glucose 1-phosphate; Glycerone phosphate; Glycerol; D-Glyceraldehyde 3-phosphate; D-Galactose; myo-Inositol; D-Mannose; Lactose; alpha-D-Glucose; alpha-D-Galactose 1-phosphate; Raffinose; D-Glyceraldehyde; alpha-D-Glucose 6-phosphate; D-Sorbitol; D-Tagatose; D-Galactonate; alpha-D-Galactose; D-Tagatose 6-phosphate; D-Galactose 6-phosphate; N-Acetyl-D-galactosamine; 2-Dehydro-3-deoxy-D-galactonate; alpha-D-Galactosyl-(1->3)-1D-myo-inositol; 2-Dehydro-3-deoxy-6-phospho-D-galactonate; Stachyose; Galactitol; D-Galactosamine; D-Galactono-1,5-lactone; D-Galactono-1,4-lactone; UDP-alpha-D-galactofuranose; D-Tagatose 1,6-bisphosphate; Lactose 6'-phosphate; Melibiitol; Epimelibiose; 3-beta-D-Galactosyl-sn-glycerol; Melibiose; D-Gal alpha 1->6D-Gal alpha 1->6D-Glucose; Galactan; Galactitol 1-phosphate; N-Acetyl-D-galactosamine 6-phosphate; D-Galactosamine 6-phosphate

Name of this pathway: Galactose metabolism - Sulfurovum sp. NBC37-1
KEGG pathway sun00052
Class: Metabolism > Carbohydrate metabolism

[Related pathways]
- Glycolysis / Gluconeogenesis; Pentose phosphate pathway; Pentose and glucuronate interconversions; Fructose and mannose metabolism; Amino sugar and nucleotide sugar metabolism
